Organism: Asparagus officinalis
Source: MapMan bin assignment (PLAZA 5.0)

Genes assigned to this bin (1):
- evm.TU.AsparagusV1_02.309.V1.1

MapMan bin: Chromatin organisation > DNA methylation > RNA-directed DNA methylation (RdDM) pathway > methyl-DNA-binding factor (SUVH2/9)
Identifier: 12.5.1.1
Parent bin: Chromatin organisation > DNA methylation > RNA-directed DNA methylation (RdDM) pathway
